# Drug metabolism - other enzymes - Desulfovibrio legallii GTC18478
KEGG pathway dlg00983
Organism: Desulfovibrio legallii GTC18478
Genes are placed on KEGG's reference pathway by orthology. The organism may not use every step.
Only part of this genome's gene assignments is listed here.
Class: Metabolism > Xenobiotics biodegradation and metabolism

[Reactions]
  6-Methylmercaptopurine => 6-Methylthiopurine 5'-monophosphate ribonucleotide. 6-Methylmercaptopurine + 5-Phospho-alpha-D-ribose 1-diphosphate <=> 6-Methylthiopurine 5'-monophosphate ribonucleotide + Diphosphate (R08238, EC 2.4.2.8). Catalysed by hypoxanthine phosphoribosyltransferase: hpt (GTC18478_14690).
  Mercaptopurine (INN) => 6-Thioinosine-5'-monophosphate. 6-Mercaptopurine + 5-Phospho-alpha-D-ribose 1-diphosphate <=> 6-Thioinosine-5'-monophosphate + Diphosphate (R08237, EC 2.4.2.8). Catalysed by hypoxanthine phosphoribosyltransferase: hpt.
  6-Thioxanthine 5'-monophosphate => 6-Thioguanosine monophosphate. 6-Thioxanthine 5'-monophosphate + ATP + L-Glutamine + H2O <=> 6-Thioguanosine monophosphate + AMP + Diphosphate + L-Glutamate (R08244, EC 6.3.5.2). Catalysed by GMP synthase (glutamine-hydrolysing): guaA (GTC18478_12510).
  Tioguanine (INN) => 6-Thioguanosine monophosphate. Thioguanine + 5-Phospho-alpha-D-ribose 1-diphosphate <=> 6-Thioguanosine monophosphate + Diphosphate (R08245, EC 2.4.2.8). Catalysed by hypoxanthine phosphoribosyltransferase: hpt.
